A KEGG organism pathway
Organism: Capra hircus (goat) (Eukaryotes > Animals > Mammals > Artiodactyla)
Projected from a reference pathway through KEGG orthologs, so not all of it need apply to this organism.

[Interactions and regulation (reference wiring, genes placed by orthology)]
- L-Glutamate activates GRIA1/GRIA2/GRIA3.
- 102189950 [GNAQ] activates PLCB1 group (PLCB1, PLCB4, PLCB2, PLCB3).
- PLCB1 group activates Diacylglycerol and D-myo-Inositol 1,4,5-trisphosphate.
- D-myo-Inositol 1,4,5-trisphosphate activates ITPR1/ITPR2/ITPR3.
- Diacylglycerol activates PRKCA/PRKCB/PRKCG.
- PRKCA/PRKCB/PRKCG has lost its interaction with TRPC3.
- Calcium cation activates RYR1.
- ATXN2/ATXN2L/ATXN3 activates ITPR1/ITPR2/ITPR3.
- PDYN activates GRIN1 group (GRIN1, GRIN2A, GRIN2B, GRIN2C, GRIN2D, GRIN3A, GRIN3B).
- OMA1 activates OPA1.
- PRKCA/PRKCB/PRKCG inhibits TRPC3.
- ATXN3 indirectly inhibits the complex of PSMA6 group (PSMA6, PSMA2, PSMA4, PSMA7, PSMA8, PSMA5, PSMA1, PSMA3, PSMB6, PSMB7, PSMB3, PSMB2, PSMB5, PSMB1, PSMB4) + PSMC2 group (PSMC2, PSMC1, PSMC4, PSMC6, PSMC3, PSMC5, PSMD2, PSMD1, PSMD3, PSMD9, PSMD12, PSMD11, PSMD6, PSMD7, PSMD13, PSMD4, PSMD14, PSMD8, ADRM1, SEM1).
- The complex of ERN1 + TRAF2 activates MAP3K5.
- MAP3K5 activates MAPK10/MAPK9/MAPK8.
- ATXN1L/ATXN1 inhibits KAT5.
- The complex of KAT5 + RORA has lost its interaction with ITPR1, ATP2A3/ATP2A1/ATP2A2, TRPC3 and SLC1A6.
- AMBRA1 activates BECN2/BECN1 by phosphorylation.
- ATXN3 has lost its interaction with BECN2/BECN1.
- PUM1/PUM2 has lost its interaction with ATXN1L/ATXN1.
- MTOR inhibits ULK1/ULK2 by phosphorylation.
- PIK3C3 activates 1-Phosphatidyl-1D-myo-inositol 3-phosphate.
- 1-Phosphatidyl-1D-myo-inositol 3-phosphate activates WIPI2/WIPI1.
- ATG2A/ATG2B binds WIPI2/WIPI1.
- TBPL2/TBPL1/TBP has lost its interaction with XBP1 and MYOD1.
- TBPL2/TBPL1/TBP inhibits RBPJL/RBPJ, SP1, GTF2B and NFYA.
- RELN activates VLDLR.
- VLDLR binds DAB1.
- DAB1 activates PIK3CB group (PIK3CB, PIK3CA, PIK3CD, PIK3R3, PIK3R2, PIK3R1).
- PIK3CB group activates AKT1/AKT3/AKT2.

[Genes]
- TRPC3 (102184361): short transient receptor potential channel 3 isoform X1 [K04966]
- 102189950: guanine nucleotide-binding protein G(q) subunit alpha [K04634]
- PLCB1 (102188148): 1-phosphatidylinositol 4,5-bisphosphate phosphodiesterase beta-1 isoform X1 [K05858; EC 3.1.4.11]
- PLCB4 (102180505): 1-phosphatidylinositol 4,5-bisphosphate phosphodiesterase beta-4 isoform X1 [K05858; EC 3.1.4.11]
- PLCB2 (102169966): 1-phosphatidylinositol 4,5-bisphosphate phosphodiesterase beta-2 isoform X1 [K05858; EC 3.1.4.11]
- PLCB3 (102189653): 1-phosphatidylinositol 4,5-bisphosphate phosphodiesterase beta-3 [K05858; EC 3.1.4.11]
- PRKCA (102180890): protein kinase C alpha type [K02677; EC 2.7.11.13]
- PRKCB (102172114): protein kinase C beta type isoform X2 [K19662; EC 2.7.11.13]
- PRKCG (102175984): protein kinase C gamma type [K19663; EC 2.7.11.13]
- GRIA1 (102171059): glutamate receptor 1 isoform X3 [K05197]
- GRIA2 (102168378): glutamate receptor 2 isoform X1 [K05198]
- GRIA3 (102169266): glutamate receptor 3 [K05199]
- CACNA1A (102168441): voltage-dependent P/Q-type calcium channel subunit alpha-1A isoform X1 [K04344]
- ITPR1 (102188092): inositol 1,4,5-trisphosphate receptor type 1 isoform X1 [K04958]
- ITPR2 (102170858): inositol 1,4,5-trisphosphate receptor type 2 [K04959]
- ITPR3 (102184768): inositol 1,4,5-trisphosphate receptor type 3 [K04960]
- ATXN2 (102180146): ataxin-2 isoform X1 [K23625]
- ATXN2L (102181918): ataxin-2-like protein isoform X1 [K23625]
- ATXN3 (102188805): ataxin-3 isoform X1 [K11863; EC 3.4.22.-]
- RYR1 (102179229): ryanodine receptor 1 isoform X1 [K04961]
- PDYN (100860866): proenkephalin-B [K15840]
- GRIN1 (102181789): glutamate receptor ionotropic, NMDA 1 isoform X1 [K05208]
- GRIN2A (102189537): glutamate receptor ionotropic, NMDA 2A [K05209]
- GRIN2B (108636054): glutamate receptor ionotropic, NMDA 2B [K05210]
- GRIN2C (102177097): glutamate receptor ionotropic, NMDA 2C isoform X1 [K05211]
- GRIN2D (102177187): glutamate receptor ionotropic, NMDA 2D [K05212]
- GRIN3A (102191614): glutamate receptor ionotropic, NMDA 3A [K05213]
- GRIN3B (102174657): LOW QUALITY PROTEIN: glutamate receptor ionotropic, NMDA 3B [K05214]
- MCU (102184878): calcium uniporter protein, mitochondrial [K20858]
- VDAC1 (102173290): voltage-dependent anion-selective channel protein 1 [K05862]
- VDAC2 (102169457): voltage-dependent anion-selective channel protein 2 [K15040]
- VDAC3 (102176666): voltage-dependent anion-selective channel protein 3 isoform X1 [K15041]
- SLC25A5 (102173075): ADP/ATP translocase 2 [K05863]
- 102178813: solute carrier family 25 (mitochondrial adenine nucleotide translocator), member 4/5/6/31 [K05863]
- SLC25A31 (102176546): ADP/ATP translocase 4 [K05863]
- SLC25A4 (100861351): ADP/ATP translocase 1 [K05863]
- PPIF (102187374): peptidyl-prolyl cis-trans isomerase F, mitochondrial [K09565; EC 5.2.1.8]
- 106501717: cytochrome c [K08738]
- 102173997: cytochrome c [K08738]
- 102181419: AFG3-like protein 1 isoform X1 [K08956; EC 3.4.24.-]
- AFG3L2 (102179059): AFG3-like protein 2 [K08956; EC 3.4.24.-]
- OMA1 (102169446): metalloendopeptidase OMA1, mitochondrial isoform X1 [K23010; EC 3.4.24.-]
- OPA1 (102185118): dynamin-like 120 kDa protein, mitochondrial isoform X1 [K17079; EC 3.6.5.5]
- FGF14 (102179782): fibroblast growth factor 14 isoform X1 [K23920]
- SPTBN2 (102179357): spectrin beta chain, non-erythrocytic 2 isoform X1 [K23932]
- PSMA6 (100860840): proteasome subunit alpha type-6 [K02730; EC 3.4.25.1]
- PSMA2 (102188113): proteasome subunit alpha type-2 [K02726; EC 3.4.25.1]
- PSMA4 (102184096): proteasome subunit alpha type-4 [K02728; EC 3.4.25.1]
- PSMA7 (102172642): proteasome subunit alpha type-7 isoform X1 [K02731; EC 3.4.25.1]
- PSMA8 (102187178): proteasome subunit alpha type-7-like isoform X1 [K02731; EC 3.4.25.1]
- PSMA5 (102186449): proteasome subunit alpha type-5 [K02729; EC 3.4.25.1]
- PSMA1 (102190150): proteasome subunit alpha type-1 [K02725; EC 3.4.25.1]
- PSMA3 (102168353): proteasome subunit alpha type-3 [K02727; EC 3.4.25.1]
- PSMB6 (102176996): proteasome subunit beta type-6 [K02738; EC 3.4.25.1]
- PSMB7 (102182415): proteasome subunit beta type-7 [K02739; EC 3.4.25.1]
- PSMB3 (102175796): proteasome subunit beta type-3 [K02735; EC 3.4.25.1]
- PSMB2 (102181749): proteasome subunit beta type-2 [K02734; EC 3.4.25.1]
- PSMB5 (102175024): proteasome subunit beta type-5 [K02737; EC 3.4.25.1]
- PSMB1 (102182039): proteasome subunit beta type-1 [K02732; EC 3.4.25.1]
- PSMB4 (102178323): proteasome subunit beta type-4 [K02736; EC 3.4.25.1]
- PSMC2 (102191015): 26S protease regulatory subunit 7 [K03061]
- PSMC1 (102190237): 26S protease regulatory subunit 4 [K03062]
- PSMC4 (102186623): 26S protease regulatory subunit 6B [K03063]
- PSMC6 (102180674): 26S protease regulatory subunit 10B [K03064]
- PSMC3 (102187246): 26S protease regulatory subunit 6A [K03065]
- PSMC5 (102176071): 26S protease regulatory subunit 8 [K03066]
- PSMD2 (102183547): 26S proteasome non-ATPase regulatory subunit 2 [K03028]
- PSMD1 (102187906): 26S proteasome non-ATPase regulatory subunit 1 [K03032]
- PSMD3 (102176558): 26S proteasome non-ATPase regulatory subunit 3 [K03033]
- PSMD9 (102169405): 26S proteasome non-ATPase regulatory subunit 9 isoform X1 [K06693]
- PSMD12 (102183635): 26S proteasome non-ATPase regulatory subunit 12 [K03035]
- PSMD11 (102187430): 26S proteasome non-ATPase regulatory subunit 11 [K03036]
- PSMD6 (102180165): 26S proteasome non-ATPase regulatory subunit 6 [K03037]
- PSMD7 (102174773): 26S proteasome non-ATPase regulatory subunit 7 [K03038]
- PSMD13 (102181192): 26S proteasome non-ATPase regulatory subunit 13 isoform X1 [K03039]
- PSMD4 (102173623): 26S proteasome non-ATPase regulatory subunit 4 isoform X1 [K03029]
- PSMD14 (102185511): 26S proteasome non-ATPase regulatory subunit 14 [K03030]
- PSMD8 (102176723): 26S proteasome non-ATPase regulatory subunit 8 [K03031]
- ADRM1 (102185667): proteasomal ubiquitin receptor ADRM1 [K06691]
- SEM1 (102190848): 26S proteasome complex subunit DSS1 [K10881]
- ERN1 (102173038): serine/threonine-protein kinase/endoribonuclease IRE1 [K08852; EC 2.7.11.1, 3.1.26.-]
- TRAF2 (102184255): TNF receptor-associated factor 2 isoform X1 [K03173; EC 2.3.2.27]
- MAP3K5 (102172156): mitogen-activated protein kinase kinase kinase 5 [K04426; EC 2.7.11.25]
- MAPK10 (102182774): mitogen-activated protein kinase 10 isoform X1 [K04440; EC 2.7.11.24]
- MAPK9 (102170408): mitogen-activated protein kinase 9 isoform X1 [K04440; EC 2.7.11.24]
- MAPK8 (100861087): mitogen-activated protein kinase 8 isoform X1 [K04440; EC 2.7.11.24]
- ATXN1L (102179228): ataxin-1-like [K23616]
- ATXN1 (102184391): ataxin-1 isoform X1 [K23616]
- KAT5 (100861366): histone acetyltransferase KAT5 isoform X1 [K11304; EC 2.3.1.48]
- RORA (100861305): nuclear receptor ROR-alpha [K08532]
- ATP2A3 (102180626): sarcoplasmic/endoplasmic reticulum calcium ATPase 3 isoform X1 [K05853; EC 7.2.2.10]
- ATP2A1 (102187450): sarcoplasmic/endoplasmic reticulum calcium ATPase 1 isoform X1 [K05853; EC 7.2.2.10]
- ATP2A2 (102174960): sarcoplasmic/endoplasmic reticulum calcium ATPase 2 [K05853; EC 7.2.2.10]
- SLC1A6 (102186203): excitatory amino acid transporter 4 isoform X1 [K05617]
- CIC (102177917): protein capicua homolog isoform X1 [K20225]
- PUM1 (102172215): pumilio homolog 1 isoform X1 [K17943]
- PUM2 (102174942): pumilio homolog 2 isoform X1 [K17943]
- TBPL2 (102173392): TATA box-binding protein-like protein 2 [K03120]
- TBPL1 (102176044): TATA box-binding protein-like protein 1 [K03120]
- TBP (102182309): TATA-box-binding protein [K03120]
- RBPJL (102186030): recombining binding protein suppressor of hairless-like protein isoform X1 [K06053]
- RBPJ (102185075): recombining binding protein suppressor of hairless isoform X3 [K06053]
- SP1 (100860911): transcription factor Sp1 [K04684]
- GTF2B (102183029): transcription initiation factor IIB [K03124]
- NFYA (102187277): nuclear transcription factor Y subunit alpha isoform X1 [K08064]
- XBP1 (102184460): LOW QUALITY PROTEIN: X-box-binding protein 1 [K09027]
- MYOD1 (108637637): myoblast determination protein 1 [K09064]
- MTOR (100860902): serine/threonine-protein kinase mTOR [K07203; EC 2.7.11.1]
- ULK1 (102173325): serine/threonine-protein kinase ULK1 isoform X1 [K21357; EC 2.7.11.1]
- ULK2 (102179415): serine/threonine-protein kinase ULK2 isoform X1 [K08269; EC 2.7.11.1]
- ATG101 (102185716): autophagy-related protein 101 [K19730]
- ATG13 (102169203): autophagy-related protein 13 isoform X1 [K08331]
- RB1CC1 (102180777): RB1-inducible coiled-coil protein 1 [K17589]
- AMBRA1 (102184456): activating molecule in BECN1-regulated autophagy protein 1 isoform X1 [K17985]
- BECN2 (102187882): beclin-2 [K08334]
- BECN1 (102190728): beclin-1 [K08334]
- 108635484: LOW QUALITY PROTEIN: phosphoinositide 3-kinase regulatory subunit 4-like [K08333; EC 2.7.11.1]
- 102177934: phosphoinositide 3-kinase regulatory subunit 4 isoform X1 [K08333; EC 2.7.11.1]
- ATG14 (102173093): beclin 1-associated autophagy-related key regulator [K17889]
- 108637522: nuclear receptor-binding factor 2-like isoform X1 [K21246]
- NRBF2 (102177130): nuclear receptor-binding factor 2 isoform X1 [K21246]
- PIK3C3 (102171561): phosphatidylinositol 3-kinase catalytic subunit type 3 isoform X1 [K00914; EC 2.7.1.137]
- ATG2A (102169649): autophagy-related protein 2 homolog A isoform X1 [K17906]
- ATG2B (102176171): autophagy-related protein 2 homolog B isoform X1 [K17906]
- WIPI2 (102180716): WD repeat domain phosphoinositide-interacting protein 2 isoform X1 [K17908]
- WIPI1 (102179237): WD repeat domain phosphoinositide-interacting protein 1 [K17908]
- KCNC3 (102188248): potassium voltage-gated channel subfamily C member 3 isoform X1 [K04889]
- KCND3 (102175822): potassium voltage-gated channel subfamily D member 3 isoform X1 [K04893]
- RELN (102172966): reelin isoform X1 [K06249; EC 3.4.21.-]
- VLDLR (102177522): very low-density lipoprotein receptor isoform X1 [K20053]
- DAB1 (102169930): disabled homolog 1 isoform X1 [K20054]
- PIK3CB (102185042): phosphatidylinositol 4,5-bisphosphate 3-kinase catalytic subunit beta isoform [K00922; EC 2.7.1.153]
- PIK3CA (102168391): phosphatidylinositol 4,5-bisphosphate 3-kinase catalytic subunit alpha isoform [K00922; EC 2.7.1.153]
- PIK3CD (102177551): phosphatidylinositol 4,5-bisphosphate 3-kinase catalytic subunit delta isoform isoform X1 [K00922; EC 2.7.1.153]
- PIK3R3 (102179343): phosphatidylinositol 3-kinase regulatory subunit gamma [K02649]
- PIK3R2 (102170135): phosphatidylinositol 3-kinase regulatory subunit beta isoform X1 [K02649]
- PIK3R1 (102188710): phosphatidylinositol 3-kinase regulatory subunit alpha isoform X1 [K02649]
- AKT1 (100860904): RAC-alpha serine/threonine-protein kinase [K04456; EC 2.7.11.1]
- AKT3 (102174051): RAC-gamma serine/threonine-protein kinase isoform X1 [K04456; EC 2.7.11.1]
- AKT2 (102187521): RAC-beta serine/threonine-protein kinase [K04456; EC 2.7.11.1]
- TWNK (102183657): twinkle protein, mitochondrial [K17680; EC 5.6.2.3]
- ATXN10 (102177039): ataxin-10 [K19323]
- BEAN1 (102173221): protein BEAN1 [K19324]
- NOP56 (102187413): nucleolar protein 56 [K14564]

[Compounds on the reference map, across all species]
L-Glutamate; Calcium cation; Diacylglycerol; Potassium cation; D-myo-Inositol 1,4,5-trisphosphate; Sodium cation; 1-Phosphatidyl-1D-myo-inositol 3-phosphate

Name of this pathway: Spinocerebellar ataxia - Capra hircus (goat)
KEGG pathway chx05017
Class: Human Diseases > Neurodegenerative disease

The autosomal dominant spinocerebellar ataxias (SCAs) are a group of progressive neurodegenerative diseases characterised by loss of balance and motor coordination due to the primary dysfunction of the cerebellum. Compelling evidence points to major aetiological roles for transcriptional dysregulation, protein aggregation and clearance, autophagy, the ubiquitin-proteasome system, alterations of calcium homeostasis, mitochondria defects, toxic RNA gain-of-function mechanisms and eventual cell death with apoptotic features of neurons during SCA disease progression.

[Related pathways]
- Proteasome; Calcium signaling pathway; Autophagy - animal; Protein processing in endoplasmic reticulum; Apoptosis; Glutamatergic synapse; Long-term depression

[References]
- Matilla-Duenas A et al. Cellular and molecular pathways triggering neurodegeneration in the spinocerebellar ataxias. Cerebellum 9:148-66 (2010) doi:10.1007/s12311-009-0144-2
- Duenas AM et al. Molecular pathogenesis of spinocerebellar ataxias. Brain 129:1357-70 (2006) doi:10.1093/brain/awl081
- Mark MD et al. Keeping Our Calcium in Balance to Maintain Our Balance. Biochem Biophys Res Commun 483:1040-1050 (2017) doi:10.1016/j.bbrc.2016.07.020
- Egorova PA and Bezprozvanny IB. Inositol 1,4,5-trisphosphate receptors and neurodegenerative disorders. FEBS J 285:3547-3565 (2018) doi:10.1111/febs.14366
- Shimobayashi E and Kapfhammer JP. Calcium Signaling, PKC Gamma, IP3R1 and CAR8 Link Spinocerebellar Ataxias and Purkinje Cell Dendritic Development. Curr Neuropharmacol 16:151-159 (2018) doi:10.2174/1570159X15666170529104000
- Kasumu A and Bezprozvanny I. Deranged calcium signaling in Purkinje cells and pathogenesis in spinocerebellar ataxia 2 (SCA2) and other ataxias. Cerebellum 11:630-9 (2012) doi:10.1007/s12311-010-0182-9
- Egorova P et al. Disturbed calcium signaling in spinocerebellar ataxias and Alzheimer's disease. Semin Cell Dev Biol 40:127-33 (2015) doi:10.1016/j.semcdb.2015.03.010
- Hisatsune C et al. Ca(2+) signaling and spinocerebellar ataxia. Biochim Biophys Acta Mol Cell Res 1865:1733-1744 (2018) doi:10.1016/j.bbamcr.2018.05.009
- Takada SH et al. Determining the Roles of Inositol Trisphosphate Receptors in Neurodegeneration: Interdisciplinary Perspectives on a Complex Topic. Mol Neurobiol 54:6870-6884 (2017) doi:10.1007/s12035-016-0205-8
- Brown SA and Loew LM. Integration of modeling with experimental and clinical findings synthesizes and refines the central role of inositol 1,4,5-trisphosphate receptor 1 in spinocerebellar ataxia. Front Neurosci 8:453 (2014) doi:10.3389/fnins.2014.00453
- Inoue T. Dynamics of calcium and its roles in the dendrite of the cerebellar Purkinje cell. Keio J Med 52:244-9 (2003) doi:10.2302/kjm.52.244
- Adachi N et al. Enzymological analysis of mutant protein kinase Cgamma causing spinocerebellar ataxia type 14 and dysfunction in Ca2+ homeostasis. J Biol Chem 283:19854-63 (2008) doi:10.1074/jbc.M801492200
- Smeets CJ et al. Elevated mutant dynorphin A causes Purkinje cell loss and motor dysfunction in spinocerebellar ataxia type 23. Brain 138:2537-52 (2015) doi:10.1093/brain/awv195
- Tulli S et al. Pathogenic variants in the AFG3L2 proteolytic domain cause SCA28 through haploinsufficiency and proteostatic stress-driven OMA1 activation. J Med Genet 56:499-511 (2019) doi:10.1136/jmedgenet-2018-105766
- Mancini C et al. Mice harbouring a SCA28 patient mutation in AFG3L2 develop late-onset ataxia associated with enhanced mitochondrial proteotoxicity. Neurobiol Dis 124:14-28 (2019) doi:10.1016/j.nbd.2018.10.018
- Becker EBE. From Mice to Men: TRPC3 in Cerebellar Ataxia. Cerebellum 16:877-879 (2017) doi:10.1007/s12311-015-0663-y
- Hoxha E et al. Modulation, Plasticity and Pathophysiology of the Parallel Fiber-Purkinje Cell Synapse. Front Synaptic Neurosci 8:35 (2016) doi:10.3389/fnsyn.2016.00035
- Yan H et al. FGF14 regulates presynaptic Ca2+ channels and synaptic transmission. Cell Rep 4:66-75 (2013) doi:10.1016/j.celrep.2013.06.012
- Tada M et al. Roles of inositol 1,4,5-trisphosphate receptors in spinocerebellar ataxias. Neurochem Int 94:1-8 (2016) doi:10.1016/j.neuint.2016.01.007
- Pietrobon D. CaV2.1 channelopathies. Pflugers Arch 460:375-93 (2010) doi:10.1007/s00424-010-0802-8
- Matsuyama Z et al. Polyglutamine repeats of spinocerebellar ataxia 6 impair the cell-death-preventing effect of CaV2.1 Ca2+ channel--loss-of-function cellular model of SCA6. Neurobiol Dis 17:198-204 (2004) doi:10.1016/j.nbd.2004.07.013
- Nishitoh H et al. ASK1 is essential for endoplasmic reticulum stress-induced neuronal cell death triggered by expanded polyglutamine repeats. Genes Dev 16:1345-55 (2002) doi:10.1101/gad.992302
- Evers MM et al. Ataxin-3 protein and RNA toxicity in spinocerebellar ataxia type 3: current insights and emerging therapeutic strategies. Mol Neurobiol 49:1513-31 (2014) doi:10.1007/s12035-013-8596-2
- Ashkenazi A et al. Polyglutamine tracts regulate autophagy. Autophagy 13:1613-1614 (2017) doi:10.1080/15548627.2017.1336278
- Chen RH et al. Ubiquitin-mediated regulation of autophagy. J Biomed Sci 26:80 (2019) doi:10.1186/s12929-019-0569-y
- Serra HG et al. RORalpha-mediated Purkinje cell development determines disease severity in adult SCA1 mice. Cell 127:697-708 (2006) doi:10.1016/j.cell.2006.09.036
- Rousseaux MWC et al. ATXN1-CIC Complex Is the Primary Driver of Cerebellar Pathology in Spinocerebellar Ataxia Type 1 through a Gain-of-Function Mechanism. Neuron 97:1235-1243.e5 (2018) doi:10.1016/j.neuron.2018.02.013
- Jimenez G et al. The Capicua repressor--a general sensor of RTK signaling in development and disease. J Cell Sci 125:1383-91 (2012) doi:10.1242/jcs.092965
- Gennarino VA et al. A Mild PUM1 Mutation Is Associated with Adult-Onset Ataxia, whereas Haploinsufficiency Causes Developmental Delay and Seizures. Cell 172:924-936.e11 (2018) doi:10.1016/j.cell.2018.02.006
- Irie T et al. Kv3.3 channels harbouring a mutation of spinocerebellar ataxia type 13 alter excitability and induce cell death in cultured cerebellar Purkinje cells. J Physiol 592:229-47 (2014) doi:10.1113/jphysiol.2013.264309
- Bushart DD et al. Precision medicine in spinocerebellar ataxias: treatment based on common mechanisms of disease. Ann Transl Med 4:25 (2016) doi:10.3978/j.issn.2305-5839.2016.01.06
- Hsiao CT et al. Novel SCA19/22-associated KCND3 mutations disrupt human KV 4.3 protein biosynthesis and channel gating. Hum Mutat 40:2088-2107 (2019) doi:10.1002/humu.23865
- Duarri A et al. Spinocerebellar ataxia type 19/22 mutations alter heterocomplex Kv4.3 channel function and gating in a dominant manner. Cell Mol Life Sci 72:3387-99 (2015) doi:10.1007/s00018-015-1894-2
- Matilla-Duenas A and Volpini V. Spinocerebellar Ataxia Type 37 GeneReviews (1993)
- Corral-Juan M et al. Clinical, genetic and neuropathological characterization of spinocerebellar ataxia type 37. Brain 141:1981-1997 (2018) doi:10.1093/brain/awy137
- Swinnen B et al. RNA toxicity in non-coding repeat expansion disorders. EMBO J e101112 (2019) doi:10.15252/embj.2018101112
- Ishikawa K and Nagai Y. Molecular Mechanisms and Future Therapeutics for Spinocerebellar Ataxia Type 31 (SCA31). Neurotherapeutics 10.1007/s13311-019-00804-6 (2019) doi:10.1007/s13311-019-00804-6
- Niimi Y et al. Abnormal RNA structures (RNA foci) containing a penta-nucleotide repeat (UGGAA)n in the Purkinje cell nucleus is associated with spinocerebellar ataxia type 31 pathogenesis. Neuropathology 33:600-11 (2013) doi:10.1111/neup.12032
- Kobayashi H et al. Expansion of intronic GGCCTG hexanucleotide repeat in NOP56 causes SCA36, a type of spinocerebellar ataxia accompanied by motor neuron involvement. Am J Hum Genet 89:121-30 (2011) doi:10.1016/j.ajhg.2011.05.015
